Pathway: Viral life cycle - HIV-1 - Puccinia graminis
KEGG pathway pgr03250
Organism: Puccinia graminis (Eukaryotes > Fungi > Basidiomycetes > Pucciniomycetes)
Derived from the reference map by orthology, which does not show that the pathway is active here.
Class: Genetic Information Processing > Information processing in viruses

Interactions and regulation (reference wiring, genes placed by orthology)
* PGTG_21463 [HGS] binds PGTG_14838 [TSG101].
* PGTG_04433 [RAN] binds PGTG_02327 [XPO1].

Genes
* PGTG_19163: peptidyl-prolyl cis-trans isomerase NIMA-interacting 1 [K09578; EC 5.2.1.8]
* PGTG_00372: hypothetical protein [K11648]
* PGTG_00346: hypothetical protein [K15436]
* PGTG_05281: histone acetyltransferase [K06062; EC 2.3.1.48]
* PGTG_19324: hypothetical protein [K15171]
* PGTG_18458: hypothetical protein [K15172]
* PGTG_02327: hypothetical protein [K14290]
* PGTG_04433: GTP-binding nuclear protein spi1 [K07936]
* PGTG_21463: hypothetical protein [K12182]
* PGTG_14838: hypothetical protein [K12183]
* PGTG_03552: hypothetical protein [K12195]
* PGTG_11742: hypothetical protein [K12194]
* PGTG_11714: hypothetical protein [K12200]
* PGTG_05803: vacuolar protein sorting-associated protein 4 [K12196]
